Organism: Setaria viridis
Source: MapMan bin assignment (PLAZA 5.0)

Genes assigned to this bin (3):
- LOC117850355 (dolichyl-diphosphooligosaccharide--protein glycosyltransferase subunit STT3B)
- LOC117847756 (dolichyl-diphosphooligosaccharide--protein glycosyltransferase subunit STT3A)
- LOC117857243 (dolichyl-diphosphooligosaccharide--protein glycosyltransferase subunit STT3A)

MapMan bin: Protein modification > glycosylation > N-linked glycosylation > oligosaccharyl transferase (OST) complex > component STT3
Identifier: 18.1.1.5.7
Parent bin: Protein modification > glycosylation > N-linked glycosylation > oligosaccharyl transferase (OST) complex
